L-arginine biosynthesis IV (archaebacteria) in Candidatus Gallimonas intestinavium
Subsystem of SRR22360817_bin.21 (ParkinsonLab/Chicken_microbiome), a genome-scale metabolic model of Candidatus Gallimonas intestinavium. It holds 6 reactions and 1 gene.

1. L-Glutamine amidohydrolase, EC 6.3.5.5, 2.7.2.9
   H2O + L-Glutamine → NH3 + L-Glutamate  (cytosol)

2. hydrogen-carbonate:L-glutamine amido-ligase (ADP-forming, carbamate-phosphorylating), EC 6.3.5.5, 2.7.2.9
   H2O + 2 ATP + L-Glutamine + H2CO3 → 2 H+ + 2 ADP + Phosphate + L-Glutamate + Carbamoylphosphate  (cytosol)

3. Carbamoyl-phosphate:L-ornithine carbamoyltransferase, EC 2.1.3.3
   Carbamoylphosphate + Ornithine ⇌ H+ + Phosphate + Citrulline  (cytosol)

4. L-Citrulline:L-aspartate ligase (AMP-forming), EC 6.3.4.5
   ATP + L-Aspartate + Citrulline → 2 H+ + AMP + PPi + L-Argininosuccinate  (cytosol)

5. 2-(Nomega-L-arginino)succinate arginine-lyase (fumarate-forming), EC 4.3.2.1
   L-Argininosuccinate ⇌ Fumarate + L-Arginine  (cytosol)
   Genes: k141_30204_4968_3613

6. rxn07456, EC 6.3.5.5, 2.7.2.9
   2 ATP + NH3 + H2CO3 → 2 H+ + 2 ADP + Phosphate + Carbamoylphosphate  (cytosol)